NAD(+) biosynthesis in Bifidobacterium moukalabense DSM 27321

Class: Cofactor biosynthesis. Proteins placed by automatic annotation (unreviewed entries).

Sub-pathway: iminoaspartate from L-aspartate (oxidase route)
Step 1 of 1: L-aspartate oxidase (EC 1.4.3.16). Genes: BMOU_0186 (W4NAN7)
  L-aspartate + O2 = iminosuccinate + H2O2 [RHEA:25876]

Sub-pathway: nicotinate D-ribonucleotide from nicotinate
Step 1 of 1: nicotinate phosphoribosyltransferase (EC 6.3.4.21). Genes: BMOU_1613 (W4N6V3)
  5-phospho-alpha-D-ribose 1-diphosphate + nicotinate + ATP + H2O = nicotinate beta-D-ribonucleotide + ADP + phosphate + diphosphate [RHEA:36163]

Sub-pathway: quinolinate from iminoaspartate
Step 1 of 1: quinolinate synthase (EC 2.5.1.72). Genes: nadA (BMOU_0187, W4NAX9)
  iminosuccinate + dihydroxyacetone phosphate = quinolinate + phosphate + 2 H2O + H(+) [RHEA:25888]

Sub-pathway: nicotinate D-ribonucleotide from quinolinate
Step 1 of 1: nicotinate-nucleotide diphosphorylase (carboxylating) (EC 2.4.2.19). Genes: BMOU_0185 (W4NAS5)
  nicotinate beta-D-ribonucleotide + CO2 + diphosphate = quinolinate + 5-phospho-alpha-D-ribose 1-diphosphate + 2 H(+) [RHEA:12733]

Sub-pathway: deamido-NAD(+) from nicotinate D-ribonucleotide
Step 1 of 1: nicotinate-nucleotide adenylyltransferase (EC 2.7.7.18). Genes: nadD (BMOU_1154, W4NAZ4)
  nicotinate beta-D-ribonucleotide + ATP + H(+) = deamido-NAD(+) + diphosphate [RHEA:22860]

Sub-pathway: NAD(+) from deamido-NAD(+) (L-Gln route)
Step 1 of 1: NAD(+) synthase (glutamine-hydrolyzing) (EC 6.3.5.1). Genes: nadE (BMOU_0100, W4NAP6)
  deamido-NAD(+) + L-glutamine + ATP + H2O = L-glutamate + AMP + diphosphate + NAD(+) + H(+) [RHEA:24384]
